A KEGG organism pathway
Organism: Halosquirtibacter laminarini (Prokaryotes > Bacteria > Bacteroidota > Halosquirtibacter)
Projected from a reference pathway through KEGG orthologs, so not all of it need apply to this organism.
Only part of this genome's gene assignments is listed here.

[Reactions]
* Acyl phosphate + sn-Glycerol 3-phosphate => 1-Acyl-sn-glycerol 3-phosphate. Acyl phosphate + sn-Glycerol 3-phosphate <=> 1-Acyl-sn-glycerol 3-phosphate + Orthophosphate (R12241, EC 2.3.1.275). Catalysed by acyl phosphate:glycerol-3-phosphate acyltransferase: plsY (K4L44_09060).

Name of this pathway: Glycerolipid metabolism - Halosquirtibacter laminarini
KEGG pathway hlam00561
Class: Metabolism > Lipid metabolism
